Coenzyme A biosynthesis in Neobacillus notoginsengisoli

Class: Cofactor biosynthesis. Proteins placed by automatic annotation (unreviewed entries).

Sub-pathway: CoA from (R)-pantothenate
Step 1 of 5: pantothenate kinase (EC 2.7.1.33). Genes: coaX (D1B31_21870, A0A417YG79)
  (R)-pantothenate + ATP = (R)-4'-phosphopantothenate + ADP + H(+) [RHEA:16373]
Step 3 of 5: phosphopantothenoylcysteine decarboxylase (EC 4.1.1.36); phosphopantothenate--cysteine ligase (CTP) (EC 6.3.2.5). Genes: coaBC (D1B31_17255, A0A417YR34)
  N-[(R)-4-phosphopantothenoyl]-L-cysteine + H(+) = (R)-4'-phosphopantetheine + CO2 [RHEA:16793]
  (R)-4'-phosphopantothenate + L-cysteine + CTP = N-[(R)-4-phosphopantothenoyl]-L-cysteine + CMP + diphosphate + H(+) [RHEA:19397]
Step 4 of 5: pantetheine-phosphate adenylyltransferase (EC 2.7.7.3). Genes: coaD (D1B31_17560, A0A417YQW8)
  (R)-4'-phosphopantetheine + ATP + H(+) = 3'-dephospho-CoA + diphosphate [RHEA:19801]
Step 5 of 5: dephospho-CoA kinase (EC 2.7.1.24). Genes: coaE (D1B31_11005, A0A417YU93)
  3'-dephospho-CoA + ATP = ADP + CoA + H(+) [RHEA:18245]
